MapMan bin: Phytohormone action > signalling peptides > NCRP (non-cysteine-rich-peptide) category > CIF-peptide activity > CIF/TWS1-peptide receptor (GSO)
Species: Tarenaya hassleriana
Database: MapMan bin assignment (PLAZA 5.0)
Identifier: 11.10.1.4.3
Parent bin: Phytohormone action > signalling peptides > NCRP (non-cysteine-rich-peptide) category > CIF-peptide activity

Genes assigned to this bin (2):
- THA.LOC104811897
- THA.LOC104824985
